# Novobiocin biosynthesis - Streptomyces luteireticuli
KEGG pathway slua00401
Organism: Streptomyces luteireticuli (Prokaryotes > Bacteria > Actinomycetota > Streptomyces)
The steps and any description are KEGG's general ones. This genome's genes are matched to them by orthology.
Class: Metabolism > Biosynthesis of other secondary metabolites

[Reactions]
L-Tyrosine <=> 3-(4-Hydroxyphenyl)pyruvate. L-Tyrosine + 2-Oxoglutarate <=> 3-(4-Hydroxyphenyl)pyruvate + L-Glutamate (R00734, EC 2.6.1.1, 2.6.1.9). Catalysed by aspartate aminotransferase: AB8735_17735, AB8735_33160; histidinol-phosphate aminotransferase: cobC (AB8735_10100), AB8735_10850, hisC (AB8735_19780).
Chlorobiocic acid + dTDP-5-dimethyl-L-lyxose => Novclobiocin 105. Chlorobiocic acid + dTDP-5-dimethyl-L-lyxose <=> Novclobiocin 105 + dTDP (R06773). Catalysed by L-demethylnoviosyl transferase: AB8735_31255.
Novobiocic acid + dTDP-5-dimethyl-L-lyxose => Demethyldecarbamoylnovobiocin. Novobiocic acid + dTDP-5-dimethyl-L-lyxose <=> Demethyldecarbamoylnovobiocin + dTDP (R06770, EC 2.4.1.302). Catalysed by L-demethylnoviosyl transferase: AB8735_31255.
Prephenate => 3-(4-Hydroxyphenyl)pyruvate. Prephenate + NAD+ <=> 3-(4-Hydroxyphenyl)pyruvate + CO2 + NADH + H+ (R01728, EC 1.3.1.12). Catalysed by prephenate dehydrogenase: AB8735_09615.
Coumermic acid + dTDP-5-dimethyl-L-lyxose => Coumermycin D. Coumermic acid + 2 dTDP-5-dimethyl-L-lyxose + 2 S-Adenosyl-L-methionine <=> Coumermycin D + 2 dTDP + 2 S-Adenosyl-L-homocysteine (R06767). Catalysed by L-demethylnoviosyl transferase: AB8735_31255.
